Clusters of the STRING functional association network
Organism: Streptomyces avermitilis

Bacterial transferase hexapeptide (six repeats), and Aminoacyl-tRNA editing domain: KUN53174.1, KUN53175.1, KUN53254.1, KUN53255.1, KUN53176.1
Mixed, incl. Cell cycle, and Penicillin binding: Pbp3, Pbp4, mltG, Pbp11, KUN54321.1, KUN54322.1, sepF2, KUN54324.1, KUN54325.1, ftsZ, ftsQ, murG, FtsW1, murD, mraY, murF, murE, FtsI, KUN54335.1, MraW, KUN54338.1, KUN54339.1, KUN54340.1, mltG-2, KUN53413.1, Pbp12, Pbp5, murB, alr, KUN52026.1, ftsE, FtsX, KUN52041.1, murA, Pbp9, Pbp8, ddl, MurA2, murC, KUN50557.1, KUN46950.1
Mixed, incl. Transmembrane secretion effector, and SNARE associated Golgi protein: KUN53177.1, KUN53180.1, KUN53181.1, KUN53182.1, KUN53183.1
Mixed, incl. Rhomboid family, and Tetracyclin repressor-like, C-terminal domain: KUN56240.1, RimJ, KUN56821.1, KUN54245.1, KUN54692.1, KUN54435.1, HtpX2, KUN54436.1, KUN53651.1, KUN52877.1, KUN50828.1, KUN50829.1, KUN50642.1
Mixed, incl. Rhomboid family, and Cyclo-ligase activity: RimJ, KUN56821.1, KUN54692.1, KUN53651.1, KUN52877.1, KUN50828.1, KUN50829.1
Cell shape, and Reproductive process: KUN54321.1, KUN54322.1, sepF2, KUN54324.1, KUN54325.1, ftsZ, ftsQ, murG, FtsW1, murD, mraY, murF, murE, FtsI, KUN54335.1, MraW, murB, alr, murA, ddl, MurA2, murC
Mixed, incl. Tetracyclin repressor-like, C-terminal domain, and PAS fold: KUN56240.1, KUN54245.1, KUN54435.1, HtpX2, KUN54436.1, KUN50642.1
Cell shape: murG, FtsW1, murD, mraY, murF, murE, murB, alr, murA, ddl, MurA2, murC
Mostly uncharacterized, incl. DNA-binding protein Dps, and Sulfite exporter TauE/SafE: KUN56709.1, KUN56710.1, KUN56711.1, KUN56712.1, KUN54985.1, MrgA1, KUN54989.1, KUN54841.1, KUN54157.1, KUN54158.1, KUN54159.1, KUN53036.1, KUN51758.1, KUN49722.1, KUN49706.1
Mixed, incl. DNA-binding protein Dps, and Sulfite exporter TauE/SafE: KUN54985.1, MrgA1, KUN54989.1, KUN54841.1, KUN53036.1, KUN51758.1
Mixed, incl. Domain of unknown function DUF1524, and Tetracyclin repressor-like, C-terminal domain (WHG): KUN56709.1, KUN56710.1, KUN56711.1, KUN56712.1, KUN49722.1, KUN49706.1
Mur ligase, C-terminal, and Glycosyltransferase family 28 N-terminal domain: murG, murD, mraY, murF, murE
Mostly uncharacterized, incl. ABC-2 transporter-like, and Pentraxin-related protein PTX3: dasR, KUN56247.1, KUN56248.1, KUN56392.1, KUN56927.1, KUN55330.1, KUN55331.1, KUN54784.1, Int15, KUN52468.1, KUN52469.1, KUN51769.1, KUN51770.1, KUN51771.1, KUN51772.1, KUN51773.1, KUN51892.1, KUN51774.1, KUN51775.1, KUN51776.1, KUN51777.1, BdpF, KUN51831.1, KUN51640.1, KUN51202.1, KUN51203.1, KUN51297.1, KUN51236.1, Cpt, KUN51101.1, KUN51023.1, nicT_2, yraK, KUN50739.1, KUN50633.1, KUN50634.1, KUN50662.1, KUN50353.1, KUN50354.1, KUN50355.1, KUN49758.1, KUN47877.1, KUN46580.1
Mostly uncharacterized, incl. Pentraxin-related protein PTX3, and Chloramphenicol phosphotransferase-like: KUN56392.1, KUN56927.1, KUN55330.1, KUN55331.1, Int15, KUN51831.1, KUN51640.1, KUN51202.1, KUN51203.1, KUN51297.1, KUN51236.1, Cpt, KUN51101.1, KUN51023.1, yraK, KUN50739.1, KUN50633.1, KUN50634.1, KUN50662.1, KUN50353.1, KUN50354.1, KUN50355.1, KUN49758.1, KUN47877.1, KUN46580.1
Mostly uncharacterized, incl. Pentraxin-related protein PTX3, and Haemolysin-III related: KUN56392.1, KUN56927.1, KUN51831.1, KUN51297.1, KUN51236.1, KUN51101.1, KUN51023.1, yraK, KUN50739.1, KUN50633.1, KUN50634.1, KUN50662.1, KUN50353.1, KUN50354.1, KUN50355.1, KUN49758.1, KUN47877.1, KUN46580.1
Mixed, incl. Pentraxin-related protein PTX3, and Glycosyl hydrolases family 18: KUN56392.1, KUN56927.1, KUN51831.1, KUN51236.1, KUN47877.1, KUN46580.1
Mixed, incl. Lactoylglutathione lyase activity, and Tetracyclin repressor-like, C-terminal domain (WHG): KUN50633.1, KUN50634.1, KUN50662.1, KUN50353.1, KUN50354.1, KUN50355.1
Mixed, incl. Chloramphenicol phosphotransferase-like, and Transglycosylase-associated protein: KUN55330.1, KUN55331.1, Int15, KUN51640.1, KUN51202.1, KUN51203.1, Cpt
Mixed, incl. ABC-2 transporter-like, and Nickel/cobalt transporter, high-affinity: dasR, KUN56247.1, KUN56248.1, KUN54784.1, KUN52468.1, KUN52469.1, KUN51769.1, KUN51770.1, KUN51771.1, KUN51772.1, KUN51773.1, KUN51892.1, KUN51774.1, KUN51775.1, nicT_2
Mixed, incl. ABC-2 transporter-like, and Protein of unknown function DUF1707: KUN52468.1, KUN52469.1, KUN51769.1, KUN51770.1, KUN51771.1, KUN51772.1
Mixed, incl. Nickel/cobalt transporter, high-affinity, and Sodium/solute symporter: dasR, KUN56247.1, KUN56248.1, KUN54784.1, nicT_2
Mixed, incl. Peptidase M4, and Metalloprotease: KUN56740.1, KUN56814.1, KUN56815.1, KUN55665.1, KUN55667.1, KUN55668.1, KUN55074.1, KUN55455.1, AQJ43_10405, KUN55414.1, KUN55415.1, IdsA1, Zmp2, KUN55418.1, Zmp1, KUN54195.1, KUN54196.1, snpA, mprR, KUN52969.1, AQJ43_23320, KUN52166.1, KUN52168.1, KUN52311.1, KUN52272.1, KUN51945.1, KUN51310.1, Zmp4, Zmp3, KUN51493.1, KUN50622.1, Zmp5, KUN49987.1, KUN49690.1, KUN48635.1, KUN44514.1
Mixed, incl. Peptidase M4, and Metalloprotease: KUN56740.1, KUN55074.1, KUN55455.1, AQJ43_10405, Zmp1, KUN54195.1, KUN54196.1, snpA, mprR, KUN52969.1, AQJ43_23320, KUN52166.1, KUN52168.1, KUN52311.1, KUN52272.1, KUN51945.1, KUN51310.1, Zmp4, Zmp3, KUN50622.1, Zmp5, KUN49987.1, KUN49690.1, KUN44514.1
Mixed, incl. FTP domain, and Metalloprotease: KUN56740.1, KUN55074.1, KUN55455.1, AQJ43_10405, Zmp1, snpA, mprR, KUN52969.1, KUN52272.1, KUN51945.1, KUN51310.1, Zmp4, Zmp3, KUN50622.1, Zmp5, KUN49987.1, KUN49690.1, KUN44514.1
Mixed, incl. Putative Ig domain, and Immune inhibitor A peptidase M6: Zmp1, snpA, mprR, KUN52272.1, KUN51945.1, Zmp5
Mixed, incl. Acarbose and validamycin biosynthesis, and MDMPI C-terminal: KUN56740.1, KUN55074.1, KUN52969.1, KUN49987.1, KUN49690.1
Mostly uncharacterized, incl. PepSY domain, and Tetratricopeptide repeat: KUN56814.1, KUN56815.1, KUN55665.1, KUN55667.1, KUN55668.1, KUN55414.1, KUN55415.1, IdsA1, Zmp2, KUN55418.1, KUN51493.1, KUN48635.1
Mixed, incl. PepSY domain, and Tetratricopeptide repeat: KUN55414.1, KUN55415.1, IdsA1, Zmp2, KUN55418.1, KUN51493.1
Mixed, incl. Restriction endonuclease, and Cellular response to iron ion starvation: KUN56814.1, KUN56815.1, KUN55665.1, KUN55667.1, KUN55668.1, KUN48635.1
Mixed, incl. TM2 domain, and Protein of unknown function DUF2752: KUN56584.1, KUN56585.1, KUN56586.1, KUN56587.1, KUN56588.1, AQJ43_13225
Mostly uncharacterized, incl. Formate metabolic process, and Cell inner membrane: KUN56466.1, KUN56467.1, KUN56468.1, KUN56469.1, KUN57101.1, KUN56470.1, hutH_2, hutI, KUN56663.1, KUN56664.1, hutU, LysA3, KUN56667.1, KUN56668.1, KUN56669.1, KUN56670.1, KUN56671.1, KUN56672.1, hutH_1, KUN55338.1, KUN55348.1, KUN54792.1, KUN54817.1, KUN54858.1, KUN54900.1, KUN54868.1, KUN54869.1, SprC, KUN54902.1, KUN54877.1, KUN54679.1, KUN54133.1, KUN54134.1, KUN54269.1, KUN53914.1, KUN53915.1, KUN53916.1, KUN53917.1, KUN53251.1, KUN52467.1, CslC, CslA, AQJ43_29425, KUN51104.1, KUN51002.1, KUN50671.1, KUN50176.1, KUN45636.1
Mixed, incl. Formate metabolic process, and Diaminopimelate metabolic process: KUN56466.1, KUN56467.1, KUN56468.1, KUN56469.1, KUN57101.1, KUN56470.1, hutH_2, hutI, KUN56663.1, KUN56664.1, hutU, LysA3, KUN56667.1, KUN56668.1, KUN56669.1, KUN56670.1, KUN56671.1, KUN56672.1, hutH_1, KUN55348.1, KUN54792.1, KUN54269.1, KUN53914.1, KUN53915.1, KUN53916.1, KUN53917.1, CslC, CslA, KUN45636.1
Mixed, incl. Reproductive process, and DivIVA domain: KUN54321.1, KUN54322.1, sepF2, KUN54324.1, KUN54325.1, ftsZ, ftsQ, FtsI, KUN54335.1, MraW
Mostly uncharacterized, incl. Phosphate ion binding, and RNA repair pathway DNA polymerase beta: KUN56466.1, KUN56467.1, KUN56468.1, KUN56469.1, KUN57101.1, KUN56470.1, KUN55348.1, KUN54792.1, KUN53914.1, KUN53915.1, KUN53916.1, KUN53917.1, CslC, CslA, KUN45636.1
Mixed, incl. Phosphate ion binding, and Galactose oxidase/kelch, beta-propeller: KUN55348.1, KUN54792.1, CslC, CslA, KUN45636.1
Mixed, incl. Caspase domain, and ATPase, AAA-type, core: KUN56467.1, KUN56468.1, KUN56469.1, KUN57101.1, KUN56470.1
Cell division site, and DivIVA domain: KUN54321.1, KUN54322.1, sepF2, ftsZ, ftsQ
Mixed, incl. Formate metabolic process, and Orn/DAP/Arg decarboxylase 2, conserved site: hutH_2, hutI, KUN56663.1, KUN56664.1, hutU, LysA3, KUN56667.1, KUN56668.1, KUN56669.1, KUN56670.1, hutH_1, KUN54269.1
Mixed, incl. Orn/DAP/Arg decarboxylase 2, conserved site, and Peptidase family M20/M25/M40: KUN56663.1, KUN56664.1, LysA3, KUN56667.1, KUN56668.1, KUN56669.1, KUN56670.1
Formate metabolic process: hutH_2, hutI, hutU, hutH_1, KUN54269.1
